# Sulfur relay system - Mycoplasmopsis gallinacea
KEGG pathway mgb04122
Organism: Mycoplasmopsis gallinacea (Prokaryotes > Bacteria > Mycoplasmatota > Mycoplasmopsis)
Projected from a reference pathway through KEGG orthologs, so not all of it need apply to this organism.
Only part of this genome's gene assignments is listed here.
Class: Genetic Information Processing > Folding, sorting and degradation

## Genes
VO56_00025: thiamine biosynthesis protein ThiI [K03151; EC 2.8.1.4]
